Organism: Caenorhabditis remanei. Proteins placed by automatic annotation (unreviewed entries).

Member: diphosphomevalonate decarboxylase (EC 4.1.1.33). Genes: CRE_11683 (E3M435), FL82_05745 (A0A261AYK9)
  (R)-5-diphosphomevalonate + ATP = isopentenyl diphosphate + ADP + CO2 + phosphate [RHEA:23732]

Pathway: cholesterol biosynthesis (steroid biosynthesis) in Caenorhabditis remanei.
